# Chromatin organisation > post-translational histone modification > histone methylation > lysine methylation > class-I histone methyltransferase activities > PRC2 histone methylation complex > VRN/FIS/EMF core subcomplexes > catalytic component CLF/SWN/MEA

Organism: Chenopodium quinoa
Source: MapMan bin assignment (MapMan store resource 546)

Genes assigned to this bin (3):
- aur62018672-ra
- aur62007328-ra
- aur62024644-ra

Identifier: 12.3.1.1.2.1.1.4
Parent bin: Chromatin organisation > post-translational histone modification > histone methylation > lysine methylation > class-I histone methyltransferase activities > PRC2 histone methylation complex > VRN/FIS/EMF core subcomplexes
